Siroheme biosynthesis in Aeromicrobium fastidiosum

Class: Porphyrin-containing compound metabolism. Proteins placed by automatic annotation (unreviewed entries).

Sub-pathway: sirohydrochlorin from precorrin-2
Step 1 of 1: precorrin-2 dehydrogenase (EC 1.3.1.76). Genes: cobA (ESP62_012490, A0A641AKN9)
  precorrin-2 + NAD(+) = sirohydrochlorin + NADH + 2 H(+) [RHEA:15613]
